Organism: Streptomyces sparsogenes DSM 40356. Proteins placed by automatic annotation (unreviewed entries).

Member: maltokinase (EC 2.7.1.175). Genes: SPAR_06260 (A0A1R1SQQ6)
  D-maltose + ATP = alpha-maltose 1-phosphate + ADP + H(+) [RHEA:31915]
Other members. Genes: SPAR_06265 (A0A1R1SQ66)

Pathway: glycogen biosynthesis (glycan biosynthesis) in Streptomyces sparsogenes DSM 40356.
